Cyanoamino acid metabolism in Nocardia blacklockiae
Subsystem of 480036.3 (emmamglass/ProbioticsAndWomensHealth), a genome-scale metabolic model of Nocardia blacklockiae. It holds 6 reactions and 10 genes.
The model file names no subsystems; reactions are grouped by the subsystem or pathway that their identifiers have in BiGG, VMH, KEGG or MetaCyc, so a group may be only a fragment of its pathway.
Gene identifiers with a prefix, such as now:GBF35_11770, appear to be sequence matches in KEGG and can belong to other species.

- H2O + (R)-Prunasin ⇌ Mandelonitrile + ALPHA-D-GLUCOSE in the cytosol. (R)-Prunasin beta-D-glucohydrolase (EC 3.2.1.118), encoded by now:GBF35_11770 or nno:NONO_c47140 or nod:FOH10_09905 or ntp:CRH09_20875 or mfol:DXT68_14260 or nno:NONO_c40480.
- (R)-Prunasin + ALPHA-D-GLUCOSE ⇌ (R)-Amygdalin + H2O in the cytosol. amygdalin beta-glucosidase (EC 3.2.1.117), encoded by now:GBF35_11770 or nno:NONO_c47140 or nod:FOH10_09905 or ntp:CRH09_20875 or mfol:DXT68_14260 or nno:NONO_c40480.
- Formamide + H2O → NH3 + Formate in the cytosol. Formamidase (EC 3.5.1.49), encoded by reh:H16_B0476.
- alpha-Aminopropiononitrile + 2 H2O + H+ ⇌ D-Alanine + NH3 in the cytosol. alpha-Aminopropiononitrile aminohydrolase (EC 3.5.5.1), encoded by lrs:PX52LOC_04805.
- 4-Amino-4-cyanobutanoic acid + 2 H2O ⇌ D-Glutamate + NH3 in the cytosol. gamma-Amino-gamma-cyanobutanoate aminohydrolase (EC 3.5.5.1), encoded by lrs:PX52LOC_04805.
- L-3-Cyanoalanine + L-Glutamate ⇌ gamma-Glutamyl-beta-cyanoalanine + H2O in the cytosol. (5-Glutamyl)-peptide:amino-acid 5-glutamyltransferase (EC 2.3.2.2), encoded by ntp:CRH09_22310 or amd:AMED_0106.

Genes: now:GBF35_11770, nno:NONO_c47140, nod:FOH10_09905, ntp:CRH09_20875, mfol:DXT68_14260, nno:NONO_c40480, reh:H16_B0476, lrs:PX52LOC_04805, ntp:CRH09_22310, amd:AMED_0106